Pathway: Riboflavin metabolism - Gavia stellata (red-throated loon)
KEGG pathway gste00740
Organism: Gavia stellata (red-throated loon) (Eukaryotes > Animals > Birds > other Neoaves)
Projected from a reference pathway through KEGG orthologs, so not all of it need apply to this organism.
Only part of this genome's gene assignments is listed here.
Class: Metabolism > Metabolism of cofactors and vitamins

[Reactions]
Riboflavin => FMN. ATP + Riboflavin <=> ADP + FMN (R00549, EC 2.7.1.26). Catalysed by riboflavin kinase: RFK (104250456), 104255834.
FMN => Riboflavin. FMN + H2O <=> Riboflavin + Orthophosphate (R00548, EC 3.1.3.2). Catalysed by low molecular weight phosphotyrosine protein phosphatase: ACP1 (104252160); lysosomal acid phosphatase: ACP2 (104255029).
FAD => FMN. FAD + H2O <=> AMP + FMN (R00160, EC 3.6.1.9). Catalysed by ectonucleotide pyrophosphatase/phosphodiesterase family member 1/3: ENPP3 (104251711), ENPP1 (104263941).
